Pathway: angiotensin II signaling pathway via AT2 receptor
Species: Heterocephalus glaber
Database: Rat Genome Database Pathway Ontology annotations
Description: Angiotensin II signaling through the angiotensin type 2 receptor (AT2) is less well understood and rather controversial. It appears to counteract AT1 receptor function and promote apoptosis. Alternatively, it may complement the effects of AT1 receptor with deleterious consequences in cardiac pathologies. AT2 receptor appears to function in a G-protein dependent as well as independent manner.
Identifier: PW:0000528
Parent terms: is a angiotensin II signaling pathway
Evidence codes: ISO sequence orthology

Genes annotated directly (11):
- Erbb3 (erb-b2 receptor tyrosine kinase 3): ISO PMID:20889352
- Zbtb16 (zinc finger and BTB domain containing 16): ISO PMID:20889352
- Ptpn6 (protein tyrosine phosphatase non-receptor type 6): ISO PMID:18804122
- Gnai3 (G protein subunit alpha i3): ISO PMID:22949090
- Cnksr1 (connector enhancer of kinase suppressor of Ras 1): ISO PMID:20889352
- Mtus1 (microtubule associated scaffold protein 1): ISO PMID:20889352
- Timp3 (TIMP metallopeptidase inhibitor 3): ISO PMID:20889352
- Agt (angiotensinogen): ISO PMID:16286564
- Agtr2 (angiotensin II receptor type 2): ISO PMID:10977869
- Gnai2 (G protein subunit alpha i2): ISO PMID:22949090
- Slc9a6 (solute carrier family 9 member A6): ISO PMID:20889352
